MapMan bin: Photosynthesis > calvin cycle > ribulose-1,5-bisphosphat carboxylase/oxygenase (RuBisCo) activity > RuBisCo assembly > CPN60 chaperonin heterodimer > subunit beta
Species: Glycine max
Database: MapMan bin assignment (PLAZA 5.0)
Identifier: 1.2.1.2.1.2
Parent bin: Photosynthesis > calvin cycle > ribulose-1,5-bisphosphat carboxylase/oxygenase (RuBisCo) activity > RuBisCo assembly > CPN60 chaperonin heterodimer

Genes assigned to this bin (4):
LOC100785937, LOC100796464, LOC100819369, LOC100777674
